Chorismate biosynthesis in Acinetobacter bouvetii DSM 14964 = CIP 107468

Class: Metabolic intermediate biosynthesis. Proteins placed by automatic annotation (unreviewed entries).

Sub-pathway: chorismate from D-erythrose 4-phosphate and phosphoenolpyruvate
Step 1 of 7: 3-deoxy-7-phosphoheptulonate synthase (EC 2.5.1.54). Genes: F941_01426 (N9CAX5), F941_01505 (N9DJB8)
  D-erythrose 4-phosphate + phosphoenolpyruvate + H2O = 7-phospho-2-dehydro-3-deoxy-D-arabino-heptonate + phosphate [RHEA:14717]
Step 2 of 7: 3-dehydroquinate synthase (EC 4.2.3.4). Genes: aroB (F941_03078, N9DLB0)
  7-phospho-2-dehydro-3-deoxy-D-arabino-heptonate = 3-dehydroquinate + phosphate [RHEA:21968]
Step 3 of 7: 3-dehydroquinate dehydratase (EC 4.2.1.10). Genes: aroD (F941_02184, N9DIC0), aroQ (F941_01671, N9DQC6)
  3-dehydroquinate = 3-dehydroshikimate + H2O [RHEA:21096]
Step 4 of 7: shikimate dehydrogenase (NADP(+)) (EC 1.1.1.25). Genes: aroE (F941_03011, N9DLW0)
  shikimate + NADP(+) = 3-dehydroshikimate + NADPH + H(+) [RHEA:17737]
Step 5 of 7: shikimate kinase (EC 2.7.1.71). Genes: aroK (F941_03079, N9C7Q5)
  shikimate + ATP = 3-phosphoshikimate + ADP + H(+) [RHEA:13121]
Step 6 of 7: 3-phosphoshikimate 1-carboxyvinyltransferase (EC 2.5.1.19). Genes: aroA (F941_02105, N9DNM8)
  3-phosphoshikimate + phosphoenolpyruvate = 5-O-(1-carboxyvinyl)-3-phosphoshikimate + phosphate [RHEA:21256]
Step 7 of 7: chorismate synthase (EC 4.2.3.5). Genes: aroC (F941_01417, N9CA12)
  5-O-(1-carboxyvinyl)-3-phosphoshikimate = chorismate + phosphate [RHEA:21020]
